spermidine biosynthesis I

Organism: Synechococcus sp. PCC 11901
Source: CyanoCyc_PCC11901 (gene list; steps from MetaCyc) (computationally predicted pathway/genome database)

Reaction steps:
1. S-adenosyl-L-methionine + H+ => S-adenosyl 3-(methylsulfanyl)propylamine + CO2 (EC 4.1.1.50; SAMDECARB-RXN)
2. putrescine + S-adenosyl 3-(methylsulfanyl)propylamine => H+ + spermidine + S-methyl-5'-thioadenosine (EC 2.5.1.16; SPERMIDINESYN-RXN)

Genes (2): FEK30_RS15695, FEK30_RS06235

Identifier: BSUBPOLYAMSYN-PWY
Synonyms: arginine degradation to spermidine; spermidine biosynthesis
Pathway class: Spermidine Biosynthesis
Part of: superpathway of polyamine biosynthesis II; superpathway of polyamine biosynthesis I; L-methionine salvage cycle III; L-methionine salvage cycle I (bacteria and plants)
Linked pathways: putrescine -> putrescine biosynthesis I -> putrescine biosynthesis III; S-adenosyl-L-methionine -> S-adenosyl-L-methionine biosynthesis
Expected taxonomic range: Eukaryota; Bacteria; Archaea
References: PMID 4873311, 1409623, 11537482, 9073064, 2185470, 11526206, 11804860, 20675472, 3157043, 14738999

Summary (from the reference record of this pathway):
The polyamines (the most common of which are putrescine, spermidine, and spermine) are a group of positively charged organic polycations that are involved in any biological processes, including binding to nucleic acids, stabilizing membranes, and stimulating several enzymes [PMID 3157043, 4873311, 1409623, 2185470]. While it is clear that polyamines are essential for normal cell growth, we still do not fully understand their specific molecular functions in vivo [PMID 3157043]. putrescine and spermidine are found in all life forms, and spermine is found mostly in eukaryotes.

Putrescine can be formed either directly from L-ornithine by ornithine decarboxylase (ODC) (see putrescine biosynthesis III) or indirectly from L-arginine by arginine decarboxylase (ADC) (see putrescine biosynthesis I and putrescine biosynthesis II). While the ODC pathway was considered the only mammalian pathway for polyamine biosynthesis, recently the presence of the ADC pathway in mammals has been demonstrated [PMID 11804860, 14738999]. In higher plants the presence of both pathways has been known for some time [PMID 11537482]. In bacteria, both pathways are common, and are often found side by side in the same organism [PMID 3157043]. In the hyperthermophilic archaeon Thermococcus kodakarensis KOD1 both this pathway and pathway spermidine biosynthesis III may lead to the synthesis of longer chain polyamines, with the latter pathway being the main route [PMID 20675472].

In Saccharomyces cerevisiae the pathway is realized via the ODC pathway. Spermidine is formed by spermidine synthase which has been characterized through the complementation of a mutant strain (Δspe3). It has been demonstrated that spermidine was absolutely necessary for such mutants to restore wild-type growth and sporulation [PMID 9073064]. The null mutant Δspe3 accumulates putrescine which is an activator of S-adenosylmethionine decarboxylase providing the propylamine moiety necessary to form spermidine [PMID 11526206]. The formed other product of the reaction S-adenosyl 3-(methylthio)propylamine is not only a strong competitive inhibitor for the S-adenosylmethionine decarboxylase but is poisonous for yeast when accumulating in Δspe3 mutants [PMID 9073064].

Spermidine is formed by the addition of a propylamine moiety to putrescine, catalyzed by an aminopropyltransferase termed spermidine synthase. The source of the propylamine group is decarboxylated S-adenosyl-L-methionine (S-adenosyl 3-(methylthio)propylamine) which is produced by the action of the pyruvoyl-containing enzyme S-adenosylmethionine decarboxylase. The other product of the aminopropyltransferase reaction is S-methyl-5'-thioadenosine (MTA), which is recycled back to L-methionine.
